Pentose phosphate pathway in Senegalia massiliensis

Class: Carbohydrate degradation. Proteins placed by automatic annotation (unreviewed entries).

Sub-pathway: D-glyceraldehyde 3-phosphate and beta-D-fructose 6-phosphate from D-ribose 5-phosphate and D-xylulose 5-phosphate (non-oxidative stage)
Step 2 of 3: transaldolase (EC 2.2.1.2). Genes: fsa (D3Z33_04840, A0A845QXE9)
  D-sedoheptulose 7-phosphate + D-glyceraldehyde 3-phosphate = D-erythrose 4-phosphate + beta-D-fructose 6-phosphate [RHEA:17053]
